Organism: Blautia wexlerae. Proteins placed by automatic annotation (unreviewed entries).

Sub-pathway: IMP from hypoxanthine
Step 1 of 1: hypoxanthine phosphoribosyltransferase (EC 2.4.2.8). Genes: hpt (BWLFYP14_00602, A0A174QDB3)
  GMP + diphosphate = guanine + 5-phospho-alpha-D-ribose 1-diphosphate [RHEA:25424]
  IMP + diphosphate = hypoxanthine + 5-phospho-alpha-D-ribose 1-diphosphate [RHEA:17973]

Pathway: IMP biosynthesis via salvage pathway (purine metabolism) in Blautia wexlerae.
